Phosphatidylglycerol biosynthesis in Companilactobacillus kimchiensis

Class: Phospholipid metabolism. Proteins placed by automatic annotation (unreviewed entries).

Sub-pathway: phosphatidylglycerol from CDP-diacylglycerol
Step 1 of 2: CDP-diacylglycerol--glycerol-3-phosphate 1-phosphatidyltransferase (EC 2.7.8.5). Genes: IV57_GL002444 (A0A0R2LCJ4)
  a CDP-1,2-diacyl-sn-glycerol + sn-glycerol 3-phosphate = a 1,2-diacyl-sn-glycero-3-phospho-(1'-sn-glycero-3'-phosphate) + CMP + H(+) [RHEA:12593]
